5-phospho-alpha-D-ribose 1-diphosphate biosynthesis in Qipengyuania nanhaisediminis

Class: Metabolic intermediate biosynthesis. Proteins placed by automatic annotation (unreviewed entries).

Sub-pathway: 5-phospho-alpha-D-ribose 1-diphosphate from D-ribose 5-phosphate (route I)
Step 1 of 1: ribose-phosphate diphosphokinase (EC 2.7.6.1). Genes: prs (SAMN04488060_0667, A0A1I5L103)
  D-ribose 5-phosphate + ATP = 5-phospho-alpha-D-ribose 1-diphosphate + AMP + H(+) [RHEA:15609]
